CD151
Organism: Gallus gallus

Ligands in cell-cell communication lists:
MMP7: listed by ConnectomeDB2025; inferred from the human pair; PMID 16200075